Prostaglandin biosynthesis in Rhagologus leucostigma

Class: Lipid metabolism. Proteins placed by automatic annotation (unreviewed entries).

Member: prostaglandin-E synthase (EC 5.3.99.3). Genes: Ptges2 (RHALEU_R12462, A0A7K8CGX9)
  prostaglandin H2 = prostaglandin E2 [RHEA:12893]
  prostaglandin H2 = (12S)-hydroxy-(5Z,8E,10E)-heptadecatrienoate + malonaldehyde [RHEA:48644]
Member. Genes: Ptgs2 (RHALEU_R11740, A0A7K8BV98), Ptgs1 (RHALEU_R00038, A0A7K8C6M7)
  (9Z,12Z)-octadecadienoate + AH2 + O2 = (9R)-hydroxy-(10E,12Z)-octadecadienoate + A + H2O [RHEA:75447]
  (9Z,12Z)-octadecadienoate + AH2 + O2 = (9S)-hydroxy-(10E,12Z)-octadecadienoate + A + H2O [RHEA:75459]
  (9Z,12Z)-octadecadienoate + AH2 + O2 = (13S)-hydroxy-(9Z,11E)-octadecadienoate + A + H2O [RHEA:75451]
  (9Z,12Z)-octadecadienoate + AH2 + O2 = (13R)-hydroxy-(9Z,11E)-octadecadienoate + A + H2O [RHEA:75455]
